# AA57G00087 targets

Organism: Aethionema arabicum
Source: PlantRegMap
Method: promoter scan with the factor's binding motif, no further support

Genes with the motif in their promoter (409):
AA211G00003, AA21G00410, AA4G00296, AA14G00020, AA123G00130, AA38G00043, AA15G00277, AA6G00074, AA53G01321, AA13G00011, AA33G00001, AA15G00295, AA40G00001, AA53G00758, AA40G00216, AA39G00083, AA31G00709, AA15G00194, AA40G00669, AA2G00070, AA3G00057, AA10G00368, AA21G00217, AA105G00014, AA131G00045,
AA30G00373, AA44G00327, AA61G00329, AA34G00029, AA12G00138, AA2G00132, AA420G00008, AA39G00281, AA29G00320, AA57G00089, AA65G00014, AA11G00057, AA32G00255, AA54G00293, AA1976G00001, AA54G00163, AA50G00010, AA53G01250, AA61G00101, AA19G00378, AA592G00001, AA61G00436, AA53G00531, AA57G00456, AA102G00267,
AA54G00165, AA17G00107, AA74G00011, AA3G00084, AA620G00001, AA44G00304, AA65G00147, AA31G00046, AA54G00190, AA55G00061, AA102G00158, AA56G00047, AA44G00370, AA31G00354, AA33G00215, AA93G00195, AA30G00072, AA37G00037, AA26G00366, AA78G00005, AA40G00050, AA22G00091, AA93G00077, AA9G00124, AA53G00643,
AA8G00170, AA61G00246, AA8G00060, AA40G00298, AA503G00002, AA26G00024, AA96G00045, AA15G00079, AA54G00166, AA53G00476, AA44G00214, AA61G00391, AA44G00368, AA30G00177, AA21G00401, AA44G00202, AA21G00023, AA123G00163, AA5G00286, AA26G00542, AA53G00572, AA32G00653, AA21G00176, AA61G00243, AA303G00003,
AA11G00109, AA30G00138, AA102G00333, AA621G00002, AA179G00003, AA16G00003, AA60G00084, AA71G00008, AA21G00120, AA39G00086, AA26G00568, AA87G00078, AA57G00415, AA61G00214, AA6G00001, AA123G00164, AA56G00059, AA39G00758, AA47G00016, AA17G00085, AA61G00188, AA93G00048, AA68G00022, AA54G00195, AA31G00695,
AA87G00403, AA54G00164, AA65G00344, AA31G00379, AA39G00054, AA9G00114, AA32G00254, AA23G00029, AA54G00275, AA96G00094, AA53G00423, AA34G00030, AA8G00224, AA60G00025, AA53G01404, AA57G00345, AA53G00363, AA57G00340, AA29G00198, AA61G00350, AA54G00069, AA26G00710, AA19G00374, AA169G00002, AA1016G00002,
AA22G00092, AA44G00316, AA26G00673, AA6G00107, AA31G00539, AA54G00263, AA40G00657, AA6G00112, AA39G00218, AA21G00003, AA96G00004, AA34G00028, AA87G00249, AA57G00514, AA114G00011, AA19G00321, AA54G00298, AA64G00027, AA111G00001, AA34G00027, AA43G00123, AA40G00605, AA44G00313, AA44G00328, AA60G00259,
AA93G00012, AA19G00375, AA87G00349, AA2G00023, AA439G00002, AA31G00088, AA312G00009, AA53G00601, AA26G00697, AA44G00478, AA40G00276, AA9G00001, AA68G00023, AA87G00087, AA57G00203, AA54G00063, AA44G00696, AA57G00509, AA102G00212, AA50G00054, AA57G00252, AA549G00004, AA26G00383, AA32G01170, AA5G00110,
AA26G00411, AA31G00092, AA30G00212, AA18G00144, AA25G00054, AA33G00148, AA38G00002, AA47G00008, AA16G00125, AA32G00256, AA61G00409, AA47G00007, AA29G00231, AA304G00006, AA15G00195, AA13G00031, AA31G00428, AA16G00133, AA32G00257, AA33G00077, AA31G00729, AA8G00301, AA65G00184, AA39G00055, AA19G00381,
AA60G00064, AA102G00244, AA32G01227, AA19G00087, AA29G00315, AA54G00327, AA65G00162, AA65G00254, AA39G00419, AA40G00537, AA15G00067, AA62G00061, AA33G00061, AA93G00144, AA347G00002, AA753G00001, AA1G00160, AA40G00406, AA311G00007, AA87G00364, AA31G00652, AA37G00139, AA57G00046, AA12G00113, AA32G01112,
AA26G00514, AA37G00146, AA61G00107, AA31G00204, AA39G00582, AA1G00057, AA13G00135, AA31G00120, AA60G00212, AA39G00341, AA39G00720, AA99G00011, AA53G00417, AA9G00098, AA193G00008, AA11G00062, AA40G00037, AA10G00347, AA78G00011, AA65G00186, AA60G00220, AA8G00091, AA154G00014, AA1G00132, AA2G00223,
AA160G00005, AA32G00923, AA13G00024, AA40G00309, AA12G00222, AA95G00007, AA57G00229, AA8G00153, AA8G00309, AA231G00015, AA11G00012, AA42G00045, AA43G00112, AA57G00054, AA37G00120, AA26G00825, AA61G00331, AA57G00327, AA96G00171, AA17G00111, AA26G00709, AA26G00506, AA18G00054, AA39G00386, AA53G00603,
AA3G00250, AA53G00478, AA18G00072, AA81G00055, AA15G00032, AA87G00194, AA29G00268, AA32G00745, AA26G00520, AA39G00112, AA13G00149, AA26G00831, AA19G00379, AA26G00382, AA30G00350, AA57G00060, AA5G00270, AA39G00252, AA151G00009, AA32G01026, AA21G00481, AA65G00183, AA44G00318, AA114G00013, AA57G00130,
AA1G00048, AA2G00148, AA29G00084, AA102G00208, AA1G00049, AA57G00291, AA245G00011, AA1006G00001, AA1G00074, AA46G00217, AA8G00273, AA2G00220, AA15G00025, AA53G00667, AA53G00689, AA40G00345, AA19G00376, AA25G00084, AA39G00285, AA3G00078, AA30G00235, AA53G01115, AA57G00136, AA31G00708, AA44G00429,
AA19G00120, AA65G00171, AA31G00604, AA39G00058, AA60G00271, AA40G00003, AA18G00167, AA34G00026, AA203G00004, AA65G00059, AA93G00267, AA61G00202, AA53G00418, AA38G00014, AA102G00210, AA44G00221, AA356G00004, AA40G00483, AA54G00111, AA3G00010, AA6G00135, AA57G00064, AA12G00179, AA26G00667, AA14G00070,
AA26G00677, AA255G00008, AA26G00684, AA273G00001, AA133G00003, AA31G00093, AA481G00003, AA19G00190, AA31G00538, AA8G00145, AA40G00339, AA4G00032, AA24G00006, AA8G00062, AA21G00211, AA15G00021, AA30G00230, AA39G00182, AA1G00122, AA21G00471, AA19G00377, AA9G00029, AA69G00007, AA131G00032, AA78G00004,
AA53G01325, AA19G00380, AA40G00407, AA26G00516, AA15G00092, AA39G00069, AA26G00724, AA39G00374, AA45G00036
